# Secondary metabolism > terpenoids > terpene biosynthesis > mono-/sesquiterpene-/diterpene synthase

Organism: Beta vulgaris subsp. vulgaris
Source: MapMan bin assignment (MapMan store resource 534)

Genes assigned to this bin (15):
- bv4_075540_gjxt
- bv4_076060_thtr
- bv4_085480_jqtz
- bv4_092310_smfk
- bv4_092620_mtkg
- bv6_140080_kuop
- bv7_157540_nnye
- bv8_184050_qfsi
- bv8_184060_jwrr
- bv8_184070_arhy
- bv8_186610_hfuo
- bv8_186630_sidp
- bv8_201900_eroi
- bv8_201930_mjfy
- bv_003570_qsqa

Identifier: 9.1.4.2
Parent bin: Secondary metabolism > terpenoids > terpene biosynthesis
